N(7)-methylguanine-tRNA biosynthesis in Saccharomyces cerevisiae x Saccharomyces kudriavzevii VIN7

Class: tRNA modification. Proteins placed by automatic annotation (unreviewed entries).

Member: tRNA (guanine(46)-N(7))-methyltransferase (EC 2.1.1.33). Genes: TRM8 (VIN7_5966, H0GS53), TRM8 (VIN7_10628, H0H2P8)
  guanosine(46) in tRNA + S-adenosyl-L-methionine = N(7)-methylguanosine(46) in tRNA + S-adenosyl-L-homocysteine [RHEA:42708]
Other members. Genes: VIN7_0879 (H0GDI6)
